Organism: Verticillium nonalfalfae. Proteins placed by automatic annotation (unreviewed entries).

Sub-pathway: L-histidine from 5-phospho-alpha-D-ribose 1-diphosphate
Step 1 of 9: ATP phosphoribosyltransferase (EC 2.4.2.17). Genes: HIS1 (D7B24_004850, A0A3M9XVC7)
  1-(5-phospho-beta-D-ribosyl)-ATP + diphosphate = 5-phospho-alpha-D-ribose 1-diphosphate + ATP [RHEA:18473]
Step 3 of 9: phosphoribosyl-AMP cyclohydrolase (EC 3.5.4.19); phosphoribosyl-ATP diphosphatase (EC 3.6.1.31); histidinol dehydrogenase (EC 1.1.1.23). Genes: HIS4 (D7B24_000940, A0A3M9Y0R8)
  1-(5-phospho-beta-D-ribosyl)-5'-AMP + H2O = 1-(5-phospho-beta-D-ribosyl)-5-[(5-phospho-beta-D-ribosylamino)methylideneamino]imidazole-4-carboxamide [RHEA:20049]
  1-(5-phospho-beta-D-ribosyl)-ATP + H2O = 1-(5-phospho-beta-D-ribosyl)-5'-AMP + diphosphate + H(+) [RHEA:22828]
  L-histidinol + 2 NAD(+) + H2O = L-histidine + 2 NADH + 3 H(+) [RHEA:20641]
Step 5 of 9: imidazole glycerol-phosphate synthase (EC 4.3.2.10); glutaminase (EC 3.5.1.2). Genes: HIS7 (D7B24_006920, A0A3M9YB80)
  5-[(5-phospho-1-deoxy-D-ribulos-1-ylimino)methylamino]-1-(5-phospho-beta-D-ribosyl)imidazole-4-carboxamide + L-glutamine = D-erythro-1-(imidazol-4-yl)glycerol 3-phosphate + 5-amino-1-(5-phospho-beta-D-ribosyl)imidazole-4-carboxamide + L-glutamate + H(+) [RHEA:24793]
  L-glutamine + H2O = L-glutamate + NH4(+) [RHEA:15889]
Step 6 of 9: imidazoleglycerol-phosphate dehydratase (EC 4.2.1.19). Genes: HIS3 (D7B24_007859, A0A3M9Y717)
  D-erythro-1-(imidazol-4-yl)glycerol 3-phosphate = 3-(imidazol-4-yl)-2-oxopropyl phosphate + H2O [RHEA:11040]
Step 8 of 9: histidinol-phosphatase (EC 3.1.3.15). Genes: HIS2 (D7B24_006628, A0A3M9YAT4)
  L-histidinol phosphate + H2O = L-histidinol + phosphate [RHEA:14465]
Step 9 of 9: histidinol dehydrogenase (EC 1.1.1.23). Genes: D7B24_007254 (A0A3M9YA62)
  L-histidinol + 2 NAD(+) + H2O = L-histidine + 2 NADH + 3 H(+) [RHEA:20641]

Pathway: L-histidine biosynthesis (amino-acid biosynthesis) in Verticillium nonalfalfae.
